IMP biosynthesis via de novo pathway in Mesorhizobium australicum WSM2073

Class: Purine metabolism. Proteins placed by automatic annotation (unreviewed entries).

Sub-pathway: IMP from 5-formamido-1-(5-phospho-D-ribosyl)imidazole-4-carboxamide
Step 1 of 1: IMP cyclohydrolase (EC 3.5.4.10); phosphoribosylaminoimidazolecarboxamide formyltransferase (EC 2.1.2.3). Genes: purH (Mesau_01198, L0KEA1)
  IMP + H2O = 5-formamido-1-(5-phospho-D-ribosyl)imidazole-4-carboxamide [RHEA:18445]
  (6R)-10-formyltetrahydrofolate + 5-amino-1-(5-phospho-beta-D-ribosyl)imidazole-4-carboxamide = 5-formamido-1-(5-phospho-D-ribosyl)imidazole-4-carboxamide + (6S)-5,6,7,8-tetrahydrofolate [RHEA:22192]

Sub-pathway: N(1)-(5-phospho-D-ribosyl)glycinamide from 5-phospho-alpha-D-ribose 1-diphosphate
Step 1 of 2: amidophosphoribosyltransferase (EC 2.4.2.14). Genes: purF (Mesau_04819, L0KR18)
  5-phospho-beta-D-ribosylamine + L-glutamate + diphosphate = 5-phospho-alpha-D-ribose 1-diphosphate + L-glutamine + H2O [RHEA:14905]
Step 2 of 2: phosphoribosylamine--glycine ligase (EC 6.3.4.13). Genes: purD (Mesau_05142, L0KPV8)
  5-phospho-beta-D-ribosylamine + glycine + ATP = N(1)-(5-phospho-beta-D-ribosyl)glycinamide + ADP + phosphate + H(+) [RHEA:17453]

Sub-pathway: N(2)-formyl-N(1)-(5-phospho-D-ribosyl)glycinamide from N(1)-(5-phospho-D-ribosyl)glycinamide (10-formyl THF route)
Step 1 of 1: phosphoribosylglycinamide formyltransferase 1 (EC 2.1.2.2). Genes: purN (Mesau_04734, L0KSJ6)
  N(1)-(5-phospho-beta-D-ribosyl)glycinamide + (6R)-10-formyltetrahydrofolate = N(2)-formyl-N(1)-(5-phospho-beta-D-ribosyl)glycinamide + (6S)-5,6,7,8-tetrahydrofolate + H(+) [RHEA:15053]

Sub-pathway: 5-amino-1-(5-phospho-D-ribosyl)imidazole from N(2)-formyl-N(1)-(5-phospho-D-ribosyl)glycinamide
Step 1 of 2: phosphoribosylformylglycinamidine synthase (EC 6.3.5.3). Genes: purS (Mesau_04412, L0KMS6), purL (Mesau_04421, L0KNR5)
  N(2)-formyl-N(1)-(5-phospho-beta-D-ribosyl)glycinamide + L-glutamine + ATP + H2O = 2-formamido-N(1)-(5-O-phospho-beta-D-ribosyl)acetamidine + L-glutamate + ADP + phosphate + H(+) [RHEA:17129]
Step 1 of 2: phosphoribosylformylglycinamidine synthase (EC 6.3.5.3); glutaminase (EC 3.5.1.2). Genes: purQ (Mesau_04414, L0KRW3)
  N(2)-formyl-N(1)-(5-phospho-beta-D-ribosyl)glycinamide + L-glutamine + ATP + H2O = 2-formamido-N(1)-(5-O-phospho-beta-D-ribosyl)acetamidine + L-glutamate + ADP + phosphate + H(+) [RHEA:17129]
  L-glutamine + H2O = L-glutamate + NH4(+) [RHEA:15889]
Step 2 of 2: phosphoribosylformylglycinamidine cyclo-ligase (EC 6.3.3.1). Genes: purM (Mesau_04733, L0KNP1)
  2-formamido-N(1)-(5-O-phospho-beta-D-ribosyl)acetamidine + ATP = 5-amino-1-(5-phospho-beta-D-ribosyl)imidazole + ADP + phosphate + H(+) [RHEA:23032]

Sub-pathway: 5-amino-1-(5-phospho-D-ribosyl)imidazole-4-carboxylate from 5-amino-1-(5-phospho-D-ribosyl)imidazole (N5-CAIR route)
Step 1 of 2: 5-(carboxyamino)imidazole ribonucleotide synthase (EC 6.3.4.18). Genes: purK (Mesau_01388, L0KEV2)
  5-amino-1-(5-phospho-beta-D-ribosyl)imidazole + hydrogencarbonate + ATP = 5-carboxyamino-1-(5-phospho-D-ribosyl)imidazole + ADP + phosphate + 2 H(+) [RHEA:19317]
Step 2 of 2: 5-(carboxyamino)imidazole ribonucleotide mutase (EC 5.4.99.18). Genes: purE (Mesau_01389, L0KII0)
  5-carboxyamino-1-(5-phospho-D-ribosyl)imidazole + H(+) = 5-amino-1-(5-phospho-D-ribosyl)imidazole-4-carboxylate [RHEA:13193]

Sub-pathway: 5-amino-1-(5-phospho-D-ribosyl)imidazole-4-carboxamide from 5-amino-1-(5-phospho-D-ribosyl)imidazole-4-carboxylate
Step 1 of 2: phosphoribosylaminoimidazolesuccinocarboxamide synthase (EC 6.3.2.6). Genes: purC (Mesau_02251, L0KK03), purC (Mesau_04411, L0KNQ3)
  5-amino-1-(5-phospho-D-ribosyl)imidazole-4-carboxylate + L-aspartate + ATP = (2S)-2-[5-amino-1-(5-phospho-beta-D-ribosyl)imidazole-4-carboxamido]succinate + ADP + phosphate + 2 H(+) [RHEA:22628]
Step 2 of 2: adenylosuccinate lyase (EC 4.3.2.2). Genes: Mesau_04405 (L0KPZ7)
  N(6)-(1,2-dicarboxyethyl)-AMP = fumarate + AMP [RHEA:16853]
  (2S)-2-[5-amino-1-(5-phospho-beta-D-ribosyl)imidazole-4-carboxamido]succinate = 5-amino-1-(5-phospho-beta-D-ribosyl)imidazole-4-carboxamide + fumarate [RHEA:23920]
